# Aldosterone synthesis and secretion - Ovis aries (sheep)
KEGG pathway oas04925
Organism: Ovis aries (sheep) (Eukaryotes > Animals > Mammals > Artiodactyla)
Derived from the reference map by orthology, which does not show that the pathway is active here.
Class: Organismal Systems > Endocrine system

Aldosterone is a steroid hormone synthesized in and secreted from the outer layer of the adrenal cortex, the zona glomerulosa. Aldosterone plays an important role in the regulation of systemic blood pressure through the absorption of sodium and water. Angiotensin II (Ang II), potassium (K+) and adrenocorticotropin (ACTH) are the main extracellular stimuli which regulate aldosterone secretion. These physiological agonists all converge on two major intracellular signaling pathways: calcium (Ca2+) mobilization and an increase in cAMP production. The increase in cytosolic calcium levels activates calcium/calmodulin- dependent protein kinases (CaMK), and the increased cAMP levels stimulate the activity of cAMP-dependent protein kinase, or protein kinase A (PKA). The activated CaMK, and possibly PKA, activates transcription factors (NURR1 and NGF1B, CREB) to induce StAR and CYP11B2 expression, the early and late rate- limiting steps in aldosterone biosynthesis, respectively, thereby stimulating aldosterone secretion.

Interactions and regulation (reference wiring, genes placed by orthology)
* Key: -> activation, -| inhibition, => induced expression, =| repressed expression, --- binding, -+- dissociation, ..> indirect effect, -/- lost interaction, ... state change.
* AGT -> AGTR1
* AGTR1 -> GNAQ/GNA11
* GNAQ/GNA11 -> PLCB1 group (PLCB1, PLCB4, PLCB2, PLCB3)
* PLCB1 group -> D-myo-Inositol 1,4,5-trisphosphate; Diacylglycerol
* PLCB1 group -| KCNK3/KCNK9 (indirect effect)
* D-myo-Inositol 1,4,5-trisphosphate -> ITPR1/ITPR2/ITPR3
* Diacylglycerol -> PRKCA group (PRKCA, PRKCB, PRKCG, PRKCE)
* PRKCA group ..> PRKD1/PRKD2/PRKD3 (phosphorylation)
* PRKD1/PRKD2/PRKD3 -> the complex of ATF1 + CREB1 group (CREB1, ATF2, ATF4, CREB3L4, CREB3L2, CREB3L3, CREB3L1, CREB3, CREB5, ATF6B) (phosphorylation)
* Calcium cation -> CALML4 group (CALML4, CALM1, CALM3, CALML6, CALM2, 101105840 [CALM], 105614854 [CALM], 121820456 [CALM])
* CALML4 group -> CAMK1 group (CAMK1, CAMK1G, CAMK1D, CAMK2G, CAMK2D, CAMK2B, CAMK2A, CAMK4)
* CAMK1 group -> the complex of ATF1 + CREB1 group (phosphorylation)
* NR4A2 => STAR
* NR4A1 => STAR
* CREB1 group => STAR
* POMC is linked to MC2R (relation type not given)
* MC2R -> GNAS/101102411 [GNAS]
* GNAS/101102411 [GNAS] -> ADCY1 group (ADCY1, ADCY2, ADCY3, ADCY4, ADCY5, ADCY6, ADCY7, ADCY8, ADCY9)
* ADCY1 group -> 3',5'-Cyclic AMP
* 3',5'-Cyclic AMP -> PRKACB/PRKACA
* PRKACB/PRKACA -> the complex of ATF1 + CREB1 group (phosphorylation)
* NPPA -> NPR1
* NPR1 -> 3',5'-Cyclic GMP
* 3',5'-Cyclic GMP -> PDE2A

Genes
* HSD3B1 (100190978): 3 beta-hydroxysteroid dehydrogenase/Delta 5-->4-isomerase type 1 [K00070; EC 1.1.1.145, 5.3.3.1]
* CYP11A1 (100048994): cholesterol side-chain cleavage enzyme, mitochondrial precursor [K00498; EC 1.14.15.6]
* 105612707: steroid 21-hydroxylase isoform X1 [K00513; EC 1.14.14.16]
* 114108679: steroid 21-hydroxylase isoform X1 [K00513; EC 1.14.14.16]
* ATP1A3 (101103751): sodium/potassium-transporting ATPase subunit alpha-3 isoform X2 [K01539; EC 7.2.2.13]
* 101118148: sodium/potassium-transporting ATPase subunit alpha-2 isoform X2 [K01539; EC 7.2.2.13]
* 101118398: sodium/potassium-transporting ATPase subunit alpha-4 [K01539; EC 7.2.2.13]
* ATP1A1 (443381): sodium/potassium-transporting ATPase subunit alpha-1 [K01539; EC 7.2.2.13]
* ATP1B2 (101103490): sodium/potassium-transporting ATPase subunit beta-2 [K01540]
* ATP1B3 (101107568): sodium/potassium-transporting ATPase subunit beta-3 isoform X2 [K01540]
* ATP1B4 (101113044): protein ATP1B4 isoform X3 [K01540]
* 114117245: sodium/potassium-transporting ATPase subunit beta-3-like [K01540]
* 114117869: LOW QUALITY PROTEIN: sodium/potassium-transporting ATPase subunit beta-3 [K01540]
* ATP1B1 (443384): sodium/potassium-transporting ATPase subunit beta-1 [K01540]
* CALML4 (100037684): calmodulin-like protein 4 isoform X1 [K02183]
* 101105840: calmodulin [K02183]
* CALM1 (101115216): calmodulin-1 isoform X2 [K02183]
* CALM3 (101116338): calmodulin-3 [K02183]
* CALML6 (101123572): LOW QUALITY PROTEIN: calmodulin-like protein 6 [K02183]
* 105614854: calmodulin-alpha [K02183]
* 121820456: calmodulin-1-like [K02183]
* CALM2 (443230): calmodulin [K02183]
* PRKCA (101110074): protein kinase C alpha type isoform X1 [K02677; EC 2.7.11.13]
* AGTR1 (443107): type-1 angiotensin II receptor [K04166]
* MC2R (443482): adrenocorticotropic hormone receptor [K04200]
* PRKACB (101108785): cAMP-dependent protein kinase catalytic subunit beta isoform X1 [K04345; EC 2.7.11.11]
* PRKACA (443094): cAMP-dependent protein kinase catalytic subunit alpha [K04345; EC 2.7.11.11]
* ATF4 (100216465): cyclic AMP-dependent transcription factor ATF-4 [K04374]
* ATF2 (101108548): cyclic AMP-dependent transcription factor ATF-2 isoform X1 [K04450]
* NR4A1 (101113222): nuclear receptor subfamily 4immunitygroup A member 1 isoform X1 [K04465]
* CAMK2G (101108884): calcium/calmodulin-dependent protein kinase type II subunit gamma isoform X10 [K04515; EC 2.7.11.17]
* CAMK2D (101113850): calcium/calmodulin-dependent protein kinase type II subunit delta isoform X4 [K04515; EC 2.7.11.17]
* CAMK2B (101118870): calcium/calmodulin-dependent protein kinase type II subunit beta isoform X1 [K04515; EC 2.7.11.17]
* CAMK2A (443453): calcium/calmodulin-dependent protein kinase type II subunit alpha isoform X1 [K04515; EC 2.7.11.17]
* 101102411: neuroendocrine secretory protein 55 [K04632]
* GNAS (101115640): guanine nucleotide-binding protein G(s) subunit alpha isoforms short isoform X5 [K04632]
* GNAQ (101112295): guanine nucleotide-binding protein G(q) subunit alpha [K04634]
* GNA11 (101119215): guanine nucleotide-binding protein subunit alpha-11 [K04635]
* CACNA1C (101116562): voltage-dependent L-type calcium channel subunit alpha-1C isoform X6 [K04850]
* CACNA1D (101106371): voltage-dependent L-type calcium channel subunit alpha-1D isoform X9 [K04851]
* CACNA1F (101104552): voltage-dependent L-type calcium channel subunit alpha-1F isoform X1 [K04853]
* CACNA1G (101117004): voltage-dependent T-type calcium channel subunit alpha-1G isoform X2 [K04854]
* CACNA1H (101119120): voltage-dependent T-type calcium channel subunit alpha-1H isoform X1 [K04855]
* CACNA1I (101123461): voltage-dependent T-type calcium channel subunit alpha-1I [K04856]
* CACNA1S (101108767): voltage-dependent L-type calcium channel subunit alpha-1S isoform X1 [K04857]
* KCNK3 (100141302): potassium channel subfamily K member 3 [K04914]
* KCNK9 (101122116): potassium channel subfamily K member 9 [K04919]
* ITPR1 (101108864): inositol 1,4,5-trisphosphate receptor type 1 isoform X4 [K04958]
* ITPR2 (101113317): inositol 1,4,5-trisphosphate receptor type 2 isoform X2 [K04959]
* ITPR3 (114109674): inositol 1,4,5-trisphosphate receptor type 3 isoform X2 [K04960]
* KCNJ5 (101116101): G protein-activated inward rectifier potassium channel 4 [K04999]
* POMC (443212): pro-opiomelanocortin precursor [K05228]
* ATP2B3 (101101873): plasma membrane calcium-transporting ATPase 3 isoform X2 [K05850; EC 7.2.2.10]
* ATP2B4 (101104306): plasma membrane calcium-transporting ATPase 4 isoform X1 [K05850; EC 7.2.2.10]
* ATP2B1 (101111268): plasma membrane calcium-transporting ATPase 1 isoform X2 [K05850; EC 7.2.2.10]
* ATP2B2 (101121046): plasma membrane calcium-transporting ATPase 2 isoform X1 [K05850; EC 7.2.2.10]
* 114117324: plasma membrane calcium-transporting ATPase 4-like isoform X1 [K05850; EC 7.2.2.10]
* PLCB1 (101103585): 1-phosphatidylinositol 4,5-bisphosphate phosphodiesterase beta-1 isoform X1 [K05858; EC 3.1.4.11]
* PLCB4 (101106864): 1-phosphatidylinositol 4,5-bisphosphate phosphodiesterase beta-4 isoform X9 [K05858; EC 3.1.4.11]
* PLCB2 (101113074): 1-phosphatidylinositol 4,5-bisphosphate phosphodiesterase beta-2 isoform X1 [K05858; EC 3.1.4.11]
* PLCB3 (101116105): 1-phosphatidylinositol 4,5-bisphosphate phosphodiesterase beta-3 [K05858; EC 3.1.4.11]
* CAMK4 (101108308): calcium/calmodulin-dependent protein kinase type IV isoform X2 [K05869; EC 2.7.11.17]
* CREB1 (443118): cyclic AMP-responsive element-binding protein 1 isoform X1 [K05870]
* PRKD1 (101102016): serine/threonine-protein kinase D1 isoform X1 [K06070; EC 2.7.11.13]
* PRKD2 (101116853): serine/threonine-protein kinase D2 isoform X1 [K06070; EC 2.7.11.13]
* PRKD3 (101120649): serine/threonine-protein kinase D3 isoform X1 [K06070; EC 2.7.11.13]
* LIPE (100169699): hormone-sensitive lipase [K07188; EC 3.1.1.79]
* ADCY1 (101117327): adenylate cyclase type 1 isoform X1 [K08041; EC 4.6.1.1]
* ADCY2 (101102089): adenylate cyclase type 2 [K08042; EC 4.6.1.1]
* ADCY3 (101108203): adenylate cyclase type 3 isoform X1 [K08043; EC 4.6.1.1]
* ADCY4 (101119139): adenylate cyclase type 4 isoform X1 [K08044; EC 4.6.1.1]
* ADCY5 (105602258): adenylate cyclase type 5 [K08045; EC 4.6.1.1]
* ADCY6 (101105735): adenylate cyclase type 6 isoform X2 [K08046; EC 4.6.1.1]
* ADCY7 (101112667): adenylate cyclase type 7 isoform X7 [K08047; EC 4.6.1.1]
* ADCY8 (101121944): adenylate cyclase type 8 isoform X1 [K08048; EC 4.6.1.1]
* ADCY9 (101122401): adenylate cyclase type 9 [K08049; EC 4.6.1.1]
* NR4A2 (101114494): nuclear receptor subfamily 4 group A member 2 [K08558]
* CAMK1 (101103762): calcium/calmodulin-dependent protein kinase type 1 isoform X2 [K08794; EC 2.7.11.17]
* CAMK1G (101105428): calcium/calmodulin-dependent protein kinase type 1G isoform X2 [K08794; EC 2.7.11.17]
* CAMK1D (101108939): calcium/calmodulin-dependent protein kinase type 1D isoform X1 [K08794; EC 2.7.11.17]
* CREB5 (101112976): cyclic AMP-responsive element-binding protein 5 isoform X2 [K09047]
* CREB3L4 (101107485): cyclic AMP-responsive element-binding protein 3-like protein 4 isoform X2 [K09048]
* CREB3L2 (101108743): cyclic AMP-responsive element-binding protein 3-like protein 2 [K09048]
* CREB3L3 (101113586): cyclic AMP-responsive element-binding protein 3-like protein 3 isoform X1 [K09048]
* CREB3L1 (101113882): cyclic AMP-responsive element-binding protein 3-like protein 1 [K09048]
* CREB3 (101114243): cyclic AMP-responsive element-binding protein 3 [K09048]
* ATF6B (101113631): cyclic AMP-dependent transcription factor ATF-6 beta isoform X2 [K09049]
* ATF1 (101117917): activating transcription factor 1 [K09053]
* AGT (101119440): angiotensinogen [K09821]
* NPR1 (101123436): atrial natriuretic peptide receptor 1 [K12323; EC 4.6.1.2]
* NPPA (100294648): natriuretic peptides A precursor [K12334]
* LDLR (443535): low-density lipoprotein receptor isoform X2 [K12473]
* DAGLB (101105875): diacylglycerol lipase-beta [K13806; EC 3.1.1.116]
* DAGLA (101109927): diacylglycerol lipase-alpha isoform X2 [K13806; EC 3.1.1.116]
* SCARB1 (101115654): scavenger receptor class B member 1 isoform X5 [K13885]
* 101102013: calcium release-activated calcium channel protein 1 [K16056]
* STAR (443122): steroidogenic acute regulatory protein, mitochondrial precursor [K16931]
* PRKCE (101110314): protein kinase C epsilon type isoform X2 [K18050; EC 2.7.11.13]
* PDE2A (101122722): cGMP-dependent 3',5'-cyclic phosphodiesterase isoform X2 [K18283; EC 3.1.4.17]
* PRKCB (101118410): protein kinase C beta type isoform X1 [K19662; EC 2.7.11.13]
* PRKCG (101116423): protein kinase C gamma type [K19663; EC 2.7.11.13]
